# Vesicle trafficking > Golgi-ER retrograde trafficking > vesicle tethering > COG tethering complex > component COG5

Organism: Oryza alta
Source: MapMan bin assignment (PLAZA 5.0)

Genes assigned to this bin (2):
- GWHGAZTO034529
- GWHGAZTO083440

Identifier: 22.2.3.1.5
Parent bin: Vesicle trafficking > Golgi-ER retrograde trafficking > vesicle tethering > COG tethering complex
